Tryptophan metabolism - Methylomonas rapida
KEGG pathway mrp00380
Organism: Methylomonas rapida (Prokaryotes > Bacteria > other Gammaproteobacteria > Methylomonas)
Derived from the reference map by orthology, which does not show that the pathway is active here.
Only part of this genome's gene assignments is listed here.
Class: Metabolism > Amino acid metabolism

Reactions
- (Indol-3-yl)acetamide => Indole-3-acetate. (Indol-3-yl)acetamide + H2O <=> Indole-3-acetate + Ammonia (R03096, EC 3.5.1.4). Catalysed by amidase: NM686_006025.
- 2-Oxoadipate => Glutaryl-CoA. 2-Oxoadipate + CoA + NAD+ <=> Glutaryl-CoA + CO2 + NADH + H+ (R01933, EC 1.2.1.-). Catalysed by dihydrolipoyl dehydrogenase: lpdA (NM686_021470); 2-oxoglutarate dehydrogenase E2 component (dihydrolipoamide succinyltransferase): odhB (NM686_012560).
